Ubiquinone and other terpenoid-quinone biosynthesis - Brucella ovis
KEGG pathway bov00130
Organism: Brucella ovis (Prokaryotes > Bacteria > Alphaproteobacteria > Brucella)
Projected from a reference pathway through KEGG orthologs, so not all of it need apply to this organism.
Class: Metabolism > Metabolism of cofactors and vitamins

Ubiquinone (UQ), also called coenzyme Q, and plastoquinone (PQ) are electron carriers in oxidative phosphorylation and photosynthesis, respectively. The quinoid nucleus of ubiquinone is derived from the shikimate pathway; 4-hydroxybenzoate is directly formed from chorismate in bacteria, while it can be formed from either chorismate or tyrosine in yeast. The following biosynthesis of terpenoid moiety involves reactions of prenylation, decarboxylation, and three hydroxylations alternating with three methylations. The order of these reactions are somewhat different between bacteria and yeast. Phylloquinone (vitamin K1), menaquinone (vitamin K2), and tocopherol (vitamin E) are fat-soluble vitamins. Phylloquinone is a compound present in all photosynthetic plants serving as a cofactor for photosystem I-mediated electron transport. Menaquinone is an obligatory component of the electron-transfer pathway in bacteria.

## Ubiquinone biosynthesis, prokaryotes, chorismate (+ polyprenyl-PP) => ubiquinol (module M00117, partly present)
1) Chorismate <=> 4-Hydroxybenzoate. Reaction R01302. No gene is listed for this step.
2) 4-Hydroxybenzoate + all-trans-Polyprenyl diphosphate => 4-Hydroxy-3-polyprenylbenzoate. all-trans-Polyprenyl diphosphate + 4-Hydroxybenzoate <=> 4-Hydroxy-3-polyprenylbenzoate + Diphosphate (R05000, EC 2.5.1.39). Catalysed by 4-hydroxybenzoate polyprenyltransferase: ubiA (BOV_0423).
3) 4-Hydroxy-3-polyprenylbenzoate => 2-Polyprenylphenol. 2-Polyprenylphenol + CO2 <=> 4-Hydroxy-3-polyprenylbenzoate (R04985, EC 4.1.1.98). Catalysed by 4-hydroxy-3-polyprenylbenzoate decarboxylase: ubiD (BOV_A0268); flavin prenyltransferase: BOV_A0269.
4) 2-Polyprenylphenol => 2-Polyprenyl-6-hydroxyphenol. Reaction R08768. No gene is listed for this step.
5) 2-Polyprenyl-6-hydroxyphenol => 2-Polyprenyl-6-methoxyphenol. 2-Polyprenyl-6-hydroxyphenol + S-Adenosyl-L-methionine <=> 2-Polyprenyl-6-methoxyphenol + S-Adenosyl-L-homocysteine (R08769, EC 2.1.1.222). Catalysed by 2-polyprenyl-6-hydroxyphenyl methylase / 3-demethylubiquinone-9 3-methyltransferase: ubiG (BOV_1803).
6) 2-Polyprenyl-6-methoxyphenol => 2-Methoxy-6-all-trans-polyprenyl-1,4-benzoquinol. 2-Polyprenyl-6-methoxyphenol + Oxygen <=> 2-Methoxy-6-all-trans-polyprenyl-1,4-benzoquinol + H2O (R12658, EC 1.14.13.-). Catalysed by 2-octaprenyl-6-methoxyphenol hydroxylase: BOV_1827, BOV_A0539.
7) 2-Methoxy-6-all-trans-polyprenyl-1,4-benzoquinol => 5-Methoxy-2-methyl-3-(all-trans-polyprenyl)benzene-1,4-diol. S-Adenosyl-L-methionine + 2-Methoxy-6-all-trans-polyprenyl-1,4-benzoquinol <=> S-Adenosyl-L-homocysteine + 5-Methoxy-2-methyl-3-(all-trans-polyprenyl)benzene-1,4-diol (R09737, EC 2.1.1.201). Catalysed by demethylmenaquinone methyltransferase / 2-methoxy-6-polyprenyl-1,4-benzoquinol methylase: ubiE (BOV_A1004).
8) 5-Methoxy-2-methyl-3-(all-trans-polyprenyl)benzene-1,4-diol => 3-Demethylubiquinol. Reaction R12067. No gene is listed for this step.
9) 3-Demethylubiquinol => Ubiquinol. S-Adenosyl-L-methionine + 3-Demethylubiquinol <=> S-Adenosyl-L-homocysteine + Ubiquinol (R12657, EC 2.1.1.64). Catalysed by 2-polyprenyl-6-hydroxyphenyl methylase / 3-demethylubiquinone-9 3-methyltransferase: ubiG.

## Further reactions
  Chorismate <=> Isochorismate (R01717, EC 5.4.4.2). Catalysed by isochorismate synthase: entC (BOV_A0013).
  Demethylmenaquinol => Menaquinol. Demethylmenaquinol + S-Adenosyl-L-methionine <=> Menaquinol + S-Adenosyl-L-homocysteine (R09736, EC 2.1.1.163). Catalysed by demethylmenaquinone methyltransferase / 2-methoxy-6-polyprenyl-1,4-benzoquinol methylase: ubiE.
  Phylloquinone => Phylloquinol. Phylloquinone + NADH + H+ <=> Phylloquinol + NAD+ (R03816, EC 1.6.5.2). Catalysed by NAD(P)H dehydrogenase (quinone): wrbA (BOV_1014).
  Menaquinone => Menaquinol. Menaquinone + H+ + NADH <=> Menaquinol + NAD+ (R02964, EC 1.6.5.2). Catalysed by NAD(P)H dehydrogenase (quinone): wrbA.
  2-Polyprenyl-6-methoxyphenol + Oxygen <=> 2-Polyprenyl-6-methoxy-1,4-benzoquinone + H2O (R08773, EC 1.14.13.-). Catalysed by 2-octaprenyl-6-methoxyphenol hydroxylase: BOV_1827, BOV_A0539.
  2-Polyprenyl-6-methoxy-1,4-benzoquinone + S-Adenosyl-L-methionine <=> 2-Polyprenyl-3-methyl-6-methoxy-1,4-benzoquinone + S-Adenosyl-L-homocysteine (R08774). Catalysed by demethylmenaquinone methyltransferase / 2-methoxy-6-polyprenyl-1,4-benzoquinol methylase: ubiE.

## Compounds on the reference map, across all species
L-Tyrosine; 4-Hydroxybenzoate; p-Coumaroyl-CoA; Chorismate; Geranyl diphosphate; Geranylgeranyl diphosphate; Ubiquinol; trans-Cinnamate; Homogentisate; 4-Coumarate; Menaquinone; Isochorismate; 3-(4-Hydroxyphenyl)pyruvate; Phylloquinone; alpha-Tocopherol; gamma-Tocopherol; 2-Succinylbenzoate; 4-Hydroxybenzoyl-CoA; 2-Succinylbenzoyl-CoA; Phylloquinol; 1,4-Dihydroxy-2-naphthoate; (R)-3-(4-Hydroxyphenyl)lactate; 4-(beta-D-Glucosyloxy)benzoate; all-trans-Nonaprenyl diphosphate; Phytyl diphosphate; 2-Polyprenylphenol; (1R,6R)-6-Hydroxy-2-succinylcyclohexa-2,4-diene-1-carboxylate; Menaquinol; all-trans-Polyprenyl diphosphate; 4-Hydroxy-3-polyprenylbenzoate; Vitamin K1 epoxide; Spirodilactone; Geranylhydroquinone; 2-Phytyl-1,4-naphthoquinone; delta-Tocopherol; beta-Tocopherol; alpha-Tocotrienol; beta-Tocotrienol; gamma-Tocotrienol; delta-Tocotrienol; 1,4-Dihydroxy-2-naphthoyl-CoA; 2-Methyl-6-phytylquinol; 2,3-Dimethyl-5-phytylquinol; 2-Succinyl-5-enolpyruvyl-6-hydroxy-3-cyclohexene-1-carboxylate; Plastoquinol-9; Futalosine; Dehypoxanthine futalosine; Cyclic dehypoxanthine futalosine; 1,4-Dihydroxy-6-naphthoate; Shikonin; 2-Polyprenyl-6-hydroxyphenol; 2-Polyprenyl-6-methoxyphenol; 3,4-Dihydroxy-5-polyprenylbenzoate; 3-Methoxy-4-hydroxy-5-polyprenylbenzoate; 2-Methyl-6-solanyl-1,4-benzoquinol; Geranyl-hydroxybenzoate; 3''-Hydroxy-geranylhydroquinone; Deoxyshikonin; Dihydroechinofuran; Dihydroshikonofuran; Demethylmenaquinol; 2-Methoxy-6-all-trans-polyprenyl-1,4-benzoquinol; 5-Methoxy-2-methyl-3-(all-trans-polyprenyl)benzene-1,4-diol; 2,3-Epoxymenaquinone; 6-Geranylgeranyl-2-methylbenzene-1,4-diol; 6-Geranylgeranyl-2,3-dimethylbenzene-1,4-diol; 3-[(1-Carboxyvinyl)oxy]benzoate; 6-Amino-6-deoxyfutalosine; Demethylphylloquinol; 3-Demethylubiquinol; 2-Carboxy-1,4-naphthoquinone

## Related pathways
  Oxidative phosphorylation; Phenylalanine, tyrosine and tryptophan biosynthesis; Terpenoid backbone biosynthesis
